Organism: Chlorobaculum parvum NCIB 8327. Proteins placed by automatic annotation (unreviewed entries).

Sub-pathway: AMP from IMP
Step 2 of 2: adenylosuccinate lyase (EC 4.3.2.2). Genes: Cpar_1222 (B3QNX4)
  N(6)-(1,2-dicarboxyethyl)-AMP = fumarate + AMP [RHEA:16853]
  (2S)-2-[5-amino-1-(5-phospho-beta-D-ribosyl)imidazole-4-carboxamido]succinate = 5-amino-1-(5-phospho-beta-D-ribosyl)imidazole-4-carboxamide + fumarate [RHEA:23920]

Pathway: AMP biosynthesis via de novo pathway (purine metabolism) in Chlorobaculum parvum NCIB 8327.
